Organism: Zea mays
Source: MapMan bin assignment (PLAZA 5.0)

Genes assigned to this bin (1):
- LOC103647308 (histone-lysine N-methyltransferase family member SUVH2)

MapMan bin: Chromatin organisation > DNA methylation > RNA-directed DNA methylation (RdDM) pathway > methyl-DNA-binding factor (SUVH2/9)
Identifier: 12.5.1.1
Parent bin: Chromatin organisation > DNA methylation > RNA-directed DNA methylation (RdDM) pathway
